Transport, Inner Membrane in Alicyclobacillus vulcanalis DSM 16176
Subsystem of EMBL GEMs Alicyclobacillus vulcanalis DSM 16176, a genome-scale metabolic model of Alicyclobacillus vulcanalis DSM 16176. It holds 109 reactions and 38 genes.
The model file names no subsystems; reactions are grouped by the subsystem or pathway that their identifiers have in BiGG, VMH, KEGG or MetaCyc, so a group may be only a fragment of its pathway.

1. 1,2 diacylglycerol transport via flipping (periplasm to cytoplasm, n-C12:0) (12DGR120tipp)
   1,2-Diacyl-sn-glycerol (didodecanoyl, n-C12:0) [periplasm] -> 1,2-Diacyl-sn-glycerol (didodecanoyl, n-C12:0) [cytosol]

2. 1,2 diacylglycerol transport via flipping (periplasm to cytoplasm, n-C14:1) (12DGR141tipp)
   1,2-Diacyl-sn-glycerol (ditetradec-7-enoyl, n-C14:1) [periplasm] -> 1,2-Diacyl-sn-glycerol (ditetradec-7-enoyl, n-C14:1) [cytosol]

3. 1,2 diacylglycerol transport via flipping (periplasm to cytoplasm, n-C16:0) (12DGR160tipp)
   1,2-Diacyl-sn-glycerol (dihexadecanoyl, n-C16:0) [periplasm] -> 1,2-Diacyl-sn-glycerol (dihexadecanoyl, n-C16:0) [cytosol]

4. 1,2 diacylglycerol transport via flipping (periplasm to cytoplasm, n-C16:1) (12DGR161tipp)
   1,2-Diacyl-sn-glycerol (dihexadec-9-enoyl, n-C16:1) [periplasm] -> 1,2-Diacyl-sn-glycerol (dihexadec-9-enoyl, n-C16:1) [cytosol]

5. 1,2 diacylglycerol transport via flipping (periplasm to cytoplasm, n-C18:0) (12DGR180tipp)
   1,2-Diacyl-sn-glycerol (dioctadecanoyl, n-C18:0) [periplasm] -> 1,2-Diacyl-sn-glycerol (dioctadecanoyl, n-C18:0) [cytosol]

6. 1,2 diacylglycerol transport via flipping (periplasm to cytoplasm, n-C18:1) (12DGR181tipp)
   1,2-Diacyl-sn-glycerol (dioctadec-11-enoyl, n-C18:1) [periplasm] -> 1,2-Diacyl-sn-glycerol (dioctadec-11-enoyl, n-C18:1) [cytosol]

7. 2-Acyl-sn-glycero-3-phosphoethanolamine (n-C12:0) transporter via facilitated diffusion (periplasm) (2AGPE120tipp)
   2-Acyl-sn-glycero-3-phosphoethanolamine (n-C12:0) [periplasm] -> 2-Acyl-sn-glycero-3-phosphoethanolamine (n-C12:0) [cytosol]

8. 2-Acyl-sn-glycero-3-phosphoethanolamine (n-C14:0) transporter via facilitated diffusion (periplasm) (2AGPE140tipp)
   2-Acyl-sn-glycero-3-phosphoethanolamine (n-C14:0) [periplasm] -> 2-Acyl-sn-glycero-3-phosphoethanolamine (n-C14:0) [cytosol]

9. 2-Acyl-sn-glycero-3-phosphoethanolamine (n-C14:1) transporter via facilitated diffusion (periplasm) (2AGPE141tipp)
   2-Acyl-sn-glycero-3-phosphoethanolamine (n-C14:1) [periplasm] -> 2-Acyl-sn-glycero-3-phosphoethanolamine (n-C14:1) [cytosol]

10. 2-Acyl-sn-glycero-3-phosphoethanolamine (n-C16:0) transporter via facilitated diffusion (periplasm) (2AGPE160tipp)
   2-Acyl-sn-glycero-3-phosphoethanolamine (n-C16:0) [periplasm] -> 2-Acyl-sn-glycero-3-phosphoethanolamine (n-C16:0) [cytosol]

11. 2-Acyl-sn-glycero-3-phosphoethanolamine (n-C16:1) transporter via facilitated diffusion (periplasm) (2AGPE161tipp)
   2-Acyl-sn-glycero-3-phosphoethanolamine (n-C16:1) [periplasm] -> 2-Acyl-sn-glycero-3-phosphoethanolamine (n-C16:1) [cytosol]

12. 2-Acyl-sn-glycero-3-phosphoethanolamine (n-C18:0) transporter via facilitated diffusion (periplasm) (2AGPE180tipp)
   2-Acyl-sn-glycero-3-phosphoethanolamine (n-C18:0) [periplasm] -> 2-Acyl-sn-glycero-3-phosphoethanolamine (n-C18:0) [cytosol]

13. 2-Acyl-sn-glycero-3-phosphoethanolamine (n-C18:1) transporter via facilitated diffusion (periplasm) (2AGPE181tipp)
   2-Acyl-sn-glycero-3-phosphoethanolamine (n-C18:1) [periplasm] -> 2-Acyl-sn-glycero-3-phosphoethanolamine (n-C18:1) [cytosol]

14. 2-Acyl-sn-glycero-3-phosphoglycerol (n-C12:0) transporter via facilitated diffusion (periplasm) (2AGPG120tipp)
   2-Acyl-sn-glycero-3-phosphoglycerol (n-C12:0) [periplasm] -> 2-Acyl-sn-glycero-3-phosphoglycerol (n-C12:0) [cytosol]

15. 2-Acyl-sn-glycero-3-phosphoglycerol (n-C14:0) transporter via facilitated diffusion (periplasm) (2AGPG140tipp)
   2-Acyl-sn-glycero-3-phosphoglycerol (n-C14:0) [periplasm] -> 2-Acyl-sn-glycero-3-phosphoglycerol (n-C14:0) [cytosol]

16. 2-Acyl-sn-glycero-3-phosphoglycerol (n-C14:1) transporter via facilitated diffusion (periplasm) (2AGPG141tipp)
   2-Acyl-sn-glycero-3-phosphoglycerol (n-C14:1) [periplasm] -> 2-Acyl-sn-glycero-3-phosphoglycerol (n-C14:1) [cytosol]

17. 2-Acyl-sn-glycero-3-phosphoglycerol (n-C16:0) transporter via facilitated diffusion (periplasm) (2AGPG160tipp)
   2-Acyl-sn-glycero-3-phosphoglycerol (n-C16:0) [periplasm] -> 2-Acyl-sn-glycero-3-phosphoglycerol (n-C16:0) [cytosol]

18. 2-Acyl-sn-glycero-3-phosphoglycerol (n-C16:1) transporter via facilitated diffusion (periplasm) (2AGPG161tipp)
   2-Acyl-sn-glycero-3-phosphoglycerol (n-C16:1) [periplasm] -> 2-Acyl-sn-glycero-3-phosphoglycerol (n-C16:1) [cytosol]

19. 2-Acyl-sn-glycero-3-phosphoglycerol (n-C18:0) transporter via facilitated diffusion (periplasm) (2AGPG180tipp)
   2-Acyl-sn-glycero-3-phosphoglycerol (n-C18:0) [periplasm] -> 2-Acyl-sn-glycero-3-phosphoglycerol (n-C18:0) [cytosol]

20. 2-Acyl-sn-glycero-3-phosphoglycerol (n-C18:1) transporter via facilitated diffusion (periplasm) (2AGPG181tipp)
   2-Acyl-sn-glycero-3-phosphoglycerol (n-C18:1) [periplasm] -> 2-Acyl-sn-glycero-3-phosphoglycerol (n-C18:1) [cytosol]

21. 2DHGLCNkt tpp (2DHGLCNkt_tpp)
   H+ [periplasm] + 2-Dehydro-D-gluconate [periplasm] -> H+ [cytosol] + 2-Dehydro-D-gluconate [cytosol]
   Genes: WP_076345992.1

22. 3,4DHBZ1t LPAREN pp RPAREN (3_4DHBZ1t_pp)
   H+ [periplasm] + 3,4-Dihydroxybenzoate [periplasm] <-> H+ [cytosol] + 3,4-Dihydroxybenzoate [cytosol]
   Genes: WP_076347425.1

23. 4-hydroxybenzoaldehyde transport in via proton symport  (periplasm) (4HBALDt2pp)
   H+ [periplasm] + 4-Hydroxybenzaldehyde [periplasm] -> H+ [cytosol] + 4-Hydroxybenzaldehyde [cytosol]

24. 4 hydroxyphenylacetate transport in via proton symport periplasm (4HOXPACt2pp)
   H+ [periplasm] + 4-Hydroxyphenylacetate [periplasm] -> H+ [cytosol] + 4-Hydroxyphenylacetate [cytosol]
   Genes: WP_076344065.1 or WP_076344967.1

25. 4-aminobutyrate transport in via proton symport (periplasm) (ABUTt2pp)
   4-Aminobutanoate [periplasm] + H+ [periplasm] -> 4-Aminobutanoate [cytosol] + H+ [cytosol]
   Genes: WP_076344049.1

26. D-alanyl-D-alanine (DalaDala) transport via ABC system (periplasm) (ALAALAabcpp)
   ATP [cytosol] + H2O [cytosol] + D-Alanyl-D-alanine [periplasm] -> ADP [cytosol] + D-Alanyl-D-alanine [cytosol] + H+ [cytosol] + Phosphate [cytosol]

27. L-arabinose transport via proton symport (periplasm) (ARBt2rpp)
   L-Arabinose [periplasm] + H+ [periplasm] <-> L-Arabinose [cytosol] + H+ [cytosol]
   Genes: WP_076348293.1 or WP_076349208.1

28. Arsenite efflux via ATP hydrolysis (periplasm) (ASO3t8pp), EC 3.6.3.16
   Arsenite [cytosol] + ATP [cytosol] + H2O [cytosol] -> ADP [cytosol] + H+ [cytosol] + Phosphate [cytosol] + Arsenite [periplasm]
   Genes: WP_076349248.1

29. Arsenate reversible transport via symport (periplasm) (ASO4rt2rpp)
   H+ [periplasm] + Arsenate [periplasm] <-> Arsenate [cytosol] + H+ [cytosol]
   Genes: WP_076346549.1

30. Benzaldehyde transport in via proton symport (periplasm) (BZALt2pp)
   H+ [periplasm] + Benzaldehyde [periplasm] -> H+ [cytosol] + Benzaldehyde [cytosol]

31. Benzoate transport in via proton symport (periplasm) (BZt1pp)
   H+ [periplasm] + Benzoate [periplasm] -> H+ [cytosol] + Benzoate [cytosol]
   Genes: WP_076345348.1

32. Catechol transport via diffusion   periplasm (CATECHOLtpp)
   Catechol [periplasm] <-> Catechol [cytosol]

33. CO2 transporter via diffusion (periplasm) (CO2tpp)
   CO2 [periplasm] <-> CO2 [cytosol]
   Genes: none (spontaneous)

34. L-carnitine outward transport (H+ antiport) (CRNt2rpp)
   L-Carnitine [periplasm] + H+ [periplasm] <-> L-Carnitine [cytosol] + H+ [cytosol]
   Genes: WP_076347455.1

35. Cyanate transport via proton symport (periplasm) (CYNTt2pp)
   Cyanate [periplasm] + H+ [periplasm] -> Cyanate [cytosol] + H+ [cytosol]
   Genes: WP_084182555.1

36. D-alanine transport in via proton symport (periplasm) (DALAt2pp)
   D-Alanine [periplasm] + H+ [periplasm] -> D-Alanine [cytosol] + H+ [cytosol]

37. D-lactate transport via proton symport (periplasm) (D_LACt2pp)
   H+ [periplasm] + D-Lactate [periplasm] <-> H+ [cytosol] + D-Lactate [cytosol]
   Genes: WP_076344645.1

38. Ethanol reversible transport via diffusion (periplasm) (ETOHtrpp)
   Ethanol [periplasm] <-> Ethanol [cytosol]
   Genes: none (spontaneous)

39. Fatty-acid--CoA ligase (isobutanoate transport via vectoral Co-A coupling) (FACOAL40It2pp)
   ATP [cytosol] + Coenzyme A [cytosol] + H+ [periplasm] + Isobutyrate [periplasm] -> AMP [cytosol] + H+ [cytosol] + Diphosphate [cytosol] + Isobutyryl-CoA [cytosol]

40. Iron (II) transport via ABC system (GTP) (periplasm) (FE2Gabcpp)
   GTP [cytosol] + H2O [cytosol] + Fe2+ [periplasm] -> Fe2+ [cytosol] + GDP [cytosol] + H+ [cytosol] + Phosphate [cytosol]
   Genes: WP_076345183.1

41. Iron (III) transport via ABC system (GTP) (periplasm) (FE3Gabcpp)
   GTP [cytosol] + H2O [cytosol] + Fe3+ [periplasm] -> Fe3+ [cytosol] + GDP [cytosol] + H+ [cytosol] + Phosphate [cytosol]
   Genes: WP_076345183.1

42. Enterochelin transport (secretion) (FEENTERtpp)
   Enterochelin [cytosol] + H+ [periplasm] -> H+ [cytosol] + Enterochelin [periplasm]
   Genes: WP_084182565.1

43. Formamide transport (FOAMtrpp)
   Formamide [cytosol] <-> Formamide [periplasm]

44. D-fructose transport via PEP:Pyr PTS (periplasm) (FRUptspp)
   Phosphoenolpyruvate [cytosol] + D-Fructose [periplasm] -> D-Fructose 1-phosphate [cytosol] + Pyruvate [cytosol]
   Genes: (WP_076346319.1 and WP_084182625.1 and WP_084182626.1) or (WP_076346319.1 and WP_076349091.1 and WP_084182625.1 and WP_084182626.1)

45. Sn-glycerol-3-phosphocholine transport via ABC system (periplasm) (G3PCabcpp)
   ATP [cytosol] + H2O [cytosol] + Sn-Glycero-3-phosphocholine [periplasm] -> ADP [cytosol] + Sn-Glycero-3-phosphocholine [cytosol] + H+ [cytosol] + Phosphate [cytosol]
   Genes: WP_076345298.1 and WP_076346285.1 and WP_076346521.1 and WP_076347381.1

46. Sn-glycerol-3-phosphoethanolamine transport via ABC system (periplasm) (G3PEabcpp)
   ATP [cytosol] + H2O [cytosol] + Sn-Glycero-3-phosphoethanolamine [periplasm] -> ADP [cytosol] + Sn-Glycero-3-phosphoethanolamine [cytosol] + H+ [cytosol] + Phosphate [cytosol]
   Genes: WP_076345298.1 and WP_076346285.1 and WP_076346521.1 and WP_076347381.1

47. Sn-glycerol-3-phosphoglycerol transport via ABC system (periplasm) (G3PGabcpp)
   ATP [cytosol] + H2O [cytosol] + Glycerophosphoglycerol [periplasm] -> ADP [cytosol] + Glycerophosphoglycerol [cytosol] + H+ [cytosol] + Phosphate [cytosol]
   Genes: WP_076345298.1 and WP_076346285.1 and WP_076346521.1 and WP_076347381.1

48. L-galactonate transport via proton symport (periplasm) (GALCTNLt2pp)
   L-Galactonate [periplasm] + H+ [periplasm] -> L-Galactonate [cytosol] + H+ [cytosol]
   Genes: WP_076344065.1

49. D-galactose transport in via proton symport (periplasm) (GALt2pp)
   D-Galactose [periplasm] + H+ [periplasm] -> D-Galactose [cytosol] + H+ [cytosol]
   Genes: WP_084182632.1

50. D-glucose transport in via proton symport (periplasm) (GLCt2pp)
   D-Glucose [periplasm] + H+ [periplasm] -> D-Glucose [cytosol] + H+ [cytosol]
   Genes: WP_084182632.1

51. D-glucuronate transport via proton symport, reversible (periplasm) (GLCURt2rpp)
   D-Glucuronate [periplasm] + H+ [periplasm] <-> D-Glucuronate [cytosol] + H+ [cytosol]

52. Sn-Glycerol 3-phosphate transport via ABC system (periplasm) (GLYC3Pabcpp), EC 3.6.3.20
   ATP [cytosol] + H2O [cytosol] + Glycerol 3-phosphate [periplasm] -> ADP [cytosol] + Glycerol 3-phosphate [cytosol] + H+ [cytosol] + Phosphate [cytosol]
   Genes: WP_076345298.1 and WP_076346285.1 and WP_076346521.1 and WP_076347381.1

53. Glycolate transport via proton symport, reversible (periplasm) (GLYCLTt2rpp)
   Glycolate [periplasm] + H+ [periplasm] <-> Glycolate [cytosol] + H+ [cytosol]
   Genes: WP_076344645.1

54. Glycerol transport via channel (periplasm) (GLYCtpp)
   Glycerol [cytosol] <-> Glycerol [periplasm]
   Genes: none (spontaneous)

55. H2O transport via diffusion (periplasm) (H2Otpp)
   H2O [periplasm] <-> H2O [cytosol]
   Genes: none (spontaneous)

56. H2s transport (periplasm) (H2St1pp)
   Hydrogen sulfide [cytosol] -> Hydrogen sulfide [periplasm]
   Genes: none (spontaneous)

57. Hexanoate transport via proton symport, reversible (periplasm) (HEXt2rpp)
   H+ [periplasm] + Hexanoate (n-C6:0) [periplasm] <-> H+ [cytosol] + Hexanoate (n-C6:0) [cytosol]

58. L-lactate reversible transport via proton symport (periplasm) (L_LACt2rpp)
   H+ [periplasm] + L-Lactate [periplasm] <-> H+ [cytosol] + L-Lactate [cytosol]
   Genes: WP_076344645.1

59. L-lysine transport in via proton symport (periplasm) (LYSt2pp)
   H+ [periplasm] + L-Lysine [periplasm] -> H+ [cytosol] + L-Lysine [cytosol]
   Genes: WP_076344714.1

60. Methanol reversible transport via diffusion (periplasm) (MEOHtrpp)
   Methanol [periplasm] <-> Methanol [cytosol]
   Genes: none (spontaneous)

61. Manganese (Mn+2) transport in via proton symport (periplasm) (MNt2pp)
   H+ [periplasm] + Mn2+ [periplasm] -> H+ [cytosol] + Mn2+ [cytosol]
   Genes: WP_084182564.1

62. Nickel transport out via antiport (periplasm) (NI2t4pp)
   Nickel [cytosol] + H+ [periplasm] + Potassium [periplasm] -> H+ [cytosol] + Potassium [cytosol] + Nickel [periplasm]

63. Oxalate:Formate antiporter (periplasm) (OXFOt4pp)
   Formate [cytosol] + Oxalate [periplasm] <-> Oxalate [cytosol] + Formate [periplasm]

64. Phosphatidate transport via ABC system (n-C12:0, periplasm) (PA120abcpp)
   ATP [cytosol] + H2O [cytosol] + 1,2-didodecanoyl-sn-glycerol 3-phosphate [cytosol] -> ADP [cytosol] + H+ [cytosol] + Phosphate [cytosol] + 1,2-didodecanoyl-sn-glycerol 3-phosphate [periplasm]
   Genes: WP_076344538.1 or WP_076346418.1

65. Phosphatidate transport via ABC system (n-C14:0, periplasm) (PA140abcpp)
   ATP [cytosol] + H2O [cytosol] + 1,2-ditetradecanoyl-sn-glycerol 3-phosphate [cytosol] -> ADP [cytosol] + H+ [cytosol] + Phosphate [cytosol] + 1,2-ditetradecanoyl-sn-glycerol 3-phosphate [periplasm]
   Genes: WP_076344538.1 or WP_076346418.1

66. Phosphatidate transport via ABC system (n-C14:1, periplasm) (PA141abcpp)
   ATP [cytosol] + H2O [cytosol] + 1,2-ditetradec-7-enoyl-sn-glycerol 3-phosphate [cytosol] -> ADP [cytosol] + H+ [cytosol] + Phosphate [cytosol] + 1,2-ditetradec-7-enoyl-sn-glycerol 3-phosphate [periplasm]
   Genes: WP_076344538.1 or WP_076346418.1

67. Phosphatidate transport via ABC system (n-C16:0, periplasm) (PA160abcpp)
   ATP [cytosol] + H2O [cytosol] + 1,2-dihexadecanoyl-sn-glycerol 3-phosphate [cytosol] -> ADP [cytosol] + H+ [cytosol] + Phosphate [cytosol] + 1,2-dihexadecanoyl-sn-glycerol 3-phosphate [periplasm]
   Genes: WP_076344538.1 or WP_076346418.1

68. Phosphatidate transport via ABC system (n-C16:1, periplasm) (PA161abcpp)
   ATP [cytosol] + H2O [cytosol] + 1,2-dihexadec-9-enoyl-sn-glycerol 3-phosphate [cytosol] -> ADP [cytosol] + H+ [cytosol] + Phosphate [cytosol] + 1,2-dihexadec-9-enoyl-sn-glycerol 3-phosphate [periplasm]
   Genes: WP_076344538.1 or WP_076346418.1

69. Phosphatidate transport via ABC system (n-C18:0, periplasm) (PA180abcpp)
   ATP [cytosol] + H2O [cytosol] + 1,2-dioctadecanoyl-sn-glycerol 3-phosphate [cytosol] -> ADP [cytosol] + H+ [cytosol] + Phosphate [cytosol] + 1,2-dioctadecanoyl-sn-glycerol 3-phosphate [periplasm]
   Genes: WP_076344538.1 or WP_076346418.1

70. Phosphatidate transport via ABC system (n-C18:1, periplasm) (PA181abcpp)
   ATP [cytosol] + H2O [cytosol] + 1,2-dioctadec-11-enoyl-sn-glycerol 3-phosphate [cytosol] -> ADP [cytosol] + H+ [cytosol] + Phosphate [cytosol] + 1,2-dioctadec-11-enoyl-sn-glycerol 3-phosphate [periplasm]
   Genes: WP_076344538.1 or WP_076346418.1

71. Phenylacetic acid transport via sodium symport MSF (PACt3)
   Sodium [periplasm] + Phenylacetic acid [periplasm] <-> Sodium [cytosol] + Phenylacetic acid [cytosol]

72. Phosphatidylethanolamine transport via ABC system (n-C12:0, periplasm) (PE120abcpp)
   ATP [cytosol] + H2O [cytosol] + Phosphatidylethanolamine (didodecanoyl, n-C12:0) [cytosol] -> ADP [cytosol] + H+ [cytosol] + Phosphate [cytosol] + Phosphatidylethanolamine (didodecanoyl, n-C12:0) [periplasm]
   Genes: WP_076344538.1 or WP_076346418.1

73. Phosphatidylethanolamine transport via ABC system (n-C14:0, periplasm) (PE140abcpp)
   ATP [cytosol] + H2O [cytosol] + Phosphatidylethanolamine (ditetradecanoyl, n-C14:0) [cytosol] -> ADP [cytosol] + H+ [cytosol] + Phosphate [cytosol] + Phosphatidylethanolamine (ditetradecanoyl, n-C14:0) [periplasm]
   Genes: WP_076344538.1 or WP_076346418.1

74. Phosphatidylethanolamine transport via ABC system (n-C14:1, periplasm) (PE141abcpp)
   ATP [cytosol] + H2O [cytosol] + Phosphatidylethanolamine (ditetradec-7-enoyl, n-C14:1) [cytosol] -> ADP [cytosol] + H+ [cytosol] + Phosphate [cytosol] + Phosphatidylethanolamine (ditetradec-7-enoyl, n-C14:1) [periplasm]
   Genes: WP_076344538.1 or WP_076346418.1

75. Phosphatidylethanolamine transport via ABC system (n-C16:0, periplasm) (PE160abcpp)
   ATP [cytosol] + H2O [cytosol] + Phosphatidylethanolamine (dihexadecanoyl, n-C16:0) [cytosol] -> ADP [cytosol] + H+ [cytosol] + Phosphate [cytosol] + Phosphatidylethanolamine (dihexadecanoyl, n-C16:0) [periplasm]
   Genes: WP_076344538.1 or WP_076346418.1

76. Phosphatidylethanolamine transport via ABC system (n-C16:1, periplasm) (PE161abcpp)
   ATP [cytosol] + H2O [cytosol] + Phosphatidylethanolamine (dihexadec-9enoyl, n-C16:1) [cytosol] -> ADP [cytosol] + H+ [cytosol] + Phosphate [cytosol] + Phosphatidylethanolamine (dihexadec-9enoyl, n-C16:1) [periplasm]
   Genes: WP_076344538.1 or WP_076346418.1

77. Phosphatidylethanolamine transport via ABC system (n-C18:0, periplasm) (PE180abcpp)
   ATP [cytosol] + H2O [cytosol] + Phosphatidylethanolamine (dioctadecanoyl, n-C18:0) [cytosol] -> ADP [cytosol] + H+ [cytosol] + Phosphate [cytosol] + Phosphatidylethanolamine (dioctadecanoyl, n-C18:0) [periplasm]
   Genes: WP_076344538.1 or WP_076346418.1

78. Phosphatidylethanolamine transport via ABC system (n-C18:1, periplasm) (PE181abcpp)
   ATP [cytosol] + H2O [cytosol] + Phosphatidylethanolamine (dioctadec-11-enoyl, n-C18:1) [cytosol] -> ADP [cytosol] + H+ [cytosol] + Phosphate [cytosol] + Phosphatidylethanolamine (dioctadec-11-enoyl, n-C18:1) [periplasm]
   Genes: WP_076344538.1 or WP_076346418.1

79. Phosphatidylglycerol transport via ABC system (n-C12:0, periplasm) (PG120abcpp)
   ATP [cytosol] + H2O [cytosol] + Phosphatidylglycerol (didodecanoyl, n-C12:0) [cytosol] -> ADP [cytosol] + H+ [cytosol] + Phosphate [cytosol] + Phosphatidylglycerol (didodecanoyl, n-C12:0) [periplasm]
   Genes: WP_076344538.1 or WP_076346418.1

80. Phosphatidylglycerol transport via ABC system (n-C14:0, periplasm) (PG140abcpp)
   ATP [cytosol] + H2O [cytosol] + Phosphatidylglycerol (ditetradecanoyl, n-C14:0) [cytosol] -> ADP [cytosol] + H+ [cytosol] + Phosphate [cytosol] + Phosphatidylglycerol (ditetradecanoyl, n-C14:0) [periplasm]
   Genes: WP_076344538.1 or WP_076346418.1

81. Phosphatidylglycerol transport via ABC system (n-C14:1, periplasm) (PG141abcpp)
   ATP [cytosol] + H2O [cytosol] + Phosphatidylglycerol (ditetradec-7-enoyl, n-C14:1) [cytosol] -> ADP [cytosol] + H+ [cytosol] + Phosphate [cytosol] + Phosphatidylglycerol (ditetradec-7-enoyl, n-C14:1) [periplasm]
   Genes: WP_076344538.1 or WP_076346418.1

82. Phosphatidylglycerol transport via ABC system (n-C16:0, periplasm) (PG160abcpp)
   ATP [cytosol] + H2O [cytosol] + Phosphatidylglycerol (dihexadecanoyl, n-C16:0) [cytosol] -> ADP [cytosol] + H+ [cytosol] + Phosphate [cytosol] + Phosphatidylglycerol (dihexadecanoyl, n-C16:0) [periplasm]
   Genes: WP_076344538.1 or WP_076346418.1

83. Phosphatidylglycerol transport via ABC system (n-C16:1, periplasm) (PG161abcpp)
   ATP [cytosol] + H2O [cytosol] + Phosphatidylglycerol (dihexadec-9-enoyl, n-C16:1) [cytosol] -> ADP [cytosol] + H+ [cytosol] + Phosphate [cytosol] + Phosphatidylglycerol (dihexadec-9-enoyl, n-C16:1) [periplasm]
   Genes: WP_076344538.1 or WP_076346418.1

84. Phosphatidylglycerol transport via ABC system (n-C18:0, periplasm) (PG180abcpp)
   ATP [cytosol] + H2O [cytosol] + Phosphatidylglycerol (dioctadecanoyl, n-C18:0) [cytosol] -> ADP [cytosol] + H+ [cytosol] + Phosphate [cytosol] + Phosphatidylglycerol (dioctadecanoyl, n-C18:0) [periplasm]
   Genes: WP_076344538.1 or WP_076346418.1

85. Phosphatidylglycerol transport via ABC system (n-C18:1, periplasm) (PG181abcpp)
   ATP [cytosol] + H2O [cytosol] + Phosphatidylglycerol (dioctadec-11-enoyl, n-C18:1) [cytosol] -> ADP [cytosol] + H+ [cytosol] + Phosphate [cytosol] + Phosphatidylglycerol (dioctadec-11-enoyl, n-C18:1) [periplasm]
   Genes: WP_076344538.1 or WP_076346418.1

86. Phosphatidylglycerophosphate transport via ABC system (n-C12:0, periplasm) (PGP120abcpp)
   ATP [cytosol] + H2O [cytosol] + Phosphatidylglycerophosphate (didodecanoyl, n-C12:0) [cytosol] -> ADP [cytosol] + H+ [cytosol] + Phosphate [cytosol] + Phosphatidylglycerophosphate (didodecanoyl, n-C12:0) [periplasm]
   Genes: WP_076344538.1 or WP_076346418.1

87. Phosphatidylglycerophosphate transport via ABC system (n-C14:0, periplasm) (PGP140abcpp)
   ATP [cytosol] + H2O [cytosol] + Phosphatidylglycerophosphate (ditetradecanoyl, n-C14:0) [cytosol] -> ADP [cytosol] + H+ [cytosol] + Phosphate [cytosol] + Phosphatidylglycerophosphate (ditetradecanoyl, n-C14:0) [periplasm]
   Genes: WP_076344538.1 or WP_076346418.1

88. Phosphatidylglycerophosphate transport via ABC system (n-C14:1, periplasm) (PGP141abcpp)
   ATP [cytosol] + H2O [cytosol] + Phosphatidylglycerophosphate (ditetradec-7-enoyl, n-C14:1) [cytosol] -> ADP [cytosol] + H+ [cytosol] + Phosphate [cytosol] + Phosphatidylglycerophosphate (ditetradec-7-enoyl, n-C14:1) [periplasm]
   Genes: WP_076344538.1 or WP_076346418.1

89. Phosphatidylglycerophosphate transport via ABC system (n-C16:0, periplasm) (PGP160abcpp)
   ATP [cytosol] + H2O [cytosol] + Phosphatidylglycerophosphate (dihexadecanoyl, n-C16:0) [cytosol] -> ADP [cytosol] + H+ [cytosol] + Phosphate [cytosol] + Phosphatidylglycerophosphate (dihexadecanoyl, n-C16:0) [periplasm]
   Genes: WP_076344538.1 or WP_076346418.1

90. Phosphatidylglycerophosphate transport via ABC system (n-C16:1, periplasm) (PGP161abcpp)
   ATP [cytosol] + H2O [cytosol] + Phosphatidylglycerophosphate (dihexadec-9-enoyl, n-C16:1) [cytosol] -> ADP [cytosol] + H+ [cytosol] + Phosphate [cytosol] + Phosphatidylglycerophosphate (dihexadec-9-enoyl, n-C16:1) [periplasm]
   Genes: WP_076344538.1 or WP_076346418.1

91. Phosphatidylglycerophosphate transport via ABC system (n-C18:0, periplasm) (PGP180abcpp)
   ATP [cytosol] + H2O [cytosol] + Phosphatidylglycerophosphate (dioctadecanoyl, n-C18:0) [cytosol] -> ADP [cytosol] + H+ [cytosol] + Phosphate [cytosol] + Phosphatidylglycerophosphate (dioctadecanoyl, n-C18:0) [periplasm]
   Genes: WP_076344538.1 or WP_076346418.1

92. Phosphatidylglycerophosphate transport via ABC system (n-C18:1, periplasm) (PGP181abcpp)
   ATP [cytosol] + H2O [cytosol] + Phosphatidylglycerophosphate (dioctadec-11-enoyl, n-C18:1) [cytosol] -> ADP [cytosol] + H+ [cytosol] + Phosphate [cytosol] + Phosphatidylglycerophosphate (dioctadec-11-enoyl, n-C18:1) [periplasm]
   Genes: WP_076344538.1 or WP_076346418.1

93. H+/Propionate symporter (periplasm) (PPAt2pp)
   H+ [periplasm] + Propionate (n-C3:0) [periplasm] -> H+ [cytosol] + Propionate (n-C3:0) [cytosol]

94. L-proline reversible transport via proton symport (periplasm) (PROt2rpp)
   H+ [periplasm] + L-Proline [periplasm] <-> H+ [cytosol] + L-Proline [cytosol]
   Genes: WP_076347455.1

95. Putrescine transport via ABC system (periplasm) (PTRCabcpp), EC 3.6.3.31
   ATP [cytosol] + H2O [cytosol] + Putrescine [periplasm] -> ADP [cytosol] + H+ [cytosol] + Phosphate [cytosol] + Putrescine [cytosol]
   Genes: WP_076346521.1

96. Putrescine transport in via proton symport (PTRCt2pp)
   H+ [periplasm] + Putrescine [periplasm] -> H+ [cytosol] + Putrescine [cytosol]
   Genes: WP_076345350.1

97. D-ribose transport via ABC system (periplasm) (RIBabcpp), EC 3.6.3.17
   ATP [cytosol] + H2O [cytosol] + D-Ribose [periplasm] -> ADP [cytosol] + H+ [cytosol] + Phosphate [cytosol] + D-Ribose [cytosol]
   Genes: WP_076348518.1

98. Taurine transport via ABC system (periplasm) (TAURabcpp), EC 3.6.3.36
   ATP [cytosol] + H2O [cytosol] + Taurine [periplasm] -> ADP [cytosol] + H+ [cytosol] + Phosphate [cytosol] + Taurine [cytosol]

99. Thymidine transport in via proton symport (periplasm) (THMDt2pp)
   H+ [periplasm] + Thymidine [periplasm] <-> H+ [cytosol] + Thymidine [cytosol]

100. UHBZ1t LPAREN pp RPAREN (UHBZ1t_pp)
   H+ [periplasm] + 4-Hydroxybenzoate [periplasm] <-> 4-Hydroxybenzoate [cytosol] + H+ [cytosol]
   Genes: WP_076347425.1

101. L-xylulose transport in via proton symport (periplasm) (XYLUt2pp)
   H+ [periplasm] + L-Xylulose [periplasm] -> H+ [cytosol] + L-Xylulose [cytosol]

102. D-carnitine outward transport (H+ antiport) (CRNDt2rpp)
   D-Carnitine [periplasm] + H+ [periplasm] <-> D-Carnitine [cytosol] + H+ [cytosol]
   Genes: WP_076347455.1

103. L-carnitine/D-carnitine antiporter (periplasm) (CRNt8pp)
   D-Carnitine [cytosol] + L-Carnitine [periplasm] -> L-Carnitine [cytosol] + D-Carnitine [periplasm]

104. L-cysteine uptake via ABC system (periplasm) (CYSabcpp), EC 3.6.3.21
   ATP [cytosol] + H2O [cytosol] + L-Cysteine [periplasm] -> ADP [cytosol] + L-Cysteine [cytosol] + H+ [cytosol] + Phosphate [cytosol]

105. L-cysteine export via facilitated transport (CYStpp)
   L-Cysteine [cytosol] -> L-Cysteine [periplasm]
   Genes: WP_076346251.1 or WP_076349133.1

106. D-arabinose transport via proton symport (periplasm) (DARBt2rpp)
   H+ [periplasm] + D Arabinose [periplasm] -> H+ [cytosol] + D Arabinose [cytosol]
   Genes: WP_076348293.1

107. D-arabinose transport via proton antiport (periplasm) (DARBt3ipp)
   H+ [periplasm] + D Arabinose [cytosol] -> H+ [cytosol] + D Arabinose [periplasm]
   Genes: WP_076348590.1

108. Glutathione export via ABC system (cytoplasm to periplasm) (GTHRDabc2pp)
   ATP [cytosol] + Reduced glutathione [cytosol] + H2O [cytosol] -> ADP [cytosol] + H+ [cytosol] + Phosphate [cytosol] + Reduced glutathione [periplasm]
   Genes: WP_076346426.1

109. Reduced glutathione via ABC system (periplasm) (GTHRDabcpp)
   ATP [cytosol] + H2O [cytosol] + Reduced glutathione [periplasm] -> ADP [cytosol] + Reduced glutathione [cytosol] + H+ [cytosol] + Phosphate [cytosol]
   Genes: WP_076345039.1 and WP_076346632.1 and WP_076346634.1 and WP_084182529.1

Genes: WP_076345992.1, WP_076347425.1, WP_076344065.1, WP_076344967.1, WP_076344049.1, WP_076348293.1, WP_076349208.1, WP_076349248.1, WP_076346549.1, WP_076345348.1, WP_076347455.1, WP_084182555.1, WP_076346251.1, WP_076349133.1, WP_076348590.1, WP_076344645.1, WP_076345183.1, WP_084182565.1, WP_076346319.1, WP_084182625.1, WP_084182626.1, WP_076349091.1, WP_076345298.1, WP_076346285.1, WP_076346521.1, WP_076347381.1, WP_084182632.1, WP_076346426.1, WP_076345039.1, WP_076346632.1, WP_076346634.1, WP_084182529.1, WP_076344714.1, WP_084182564.1, WP_076344538.1, WP_076346418.1, WP_076345350.1, WP_076348518.1